# Lipoic acid metabolism - Flagellimonas sp. CMM7
KEGG pathway flb00785
Organism: Flagellimonas sp. CMM7 (Prokaryotes > Bacteria > Bacteroidota > Flagellimonas)
Projected from a reference pathway through KEGG orthologs, so not all of it need apply to this organism.
Class: Metabolism > Metabolism of cofactors and vitamins

## Pyruvate oxidation, pyruvate => acetyl-CoA (module M00307, complete in this genome)
(1) Pyruvate + Thiamin diphosphate => 2-(alpha-Hydroxyethyl)thiamine diphosphate. Pyruvate + Thiamin diphosphate <=> 2-(alpha-Hydroxyethyl)thiamine diphosphate + CO2 (R00014, EC 1.2.4.1). Catalysed by pyruvate dehydrogenase E1 component subunit alpha: pdhA (LV704_12265); pyruvate dehydrogenase E1 component subunit beta: LV704_04485.
(2) 2-(alpha-Hydroxyethyl)thiamine diphosphate + Enzyme N6-(lipoyl)lysine <=> [Dihydrolipoyllysine-residue acetyltransferase] S-acetyldihydrolipoyllysine + Thiamin diphosphate (R03270, EC 1.2.4.1). Catalysed by pyruvate dehydrogenase E1 component subunit alpha: pdhA; pyruvate dehydrogenase E1 component subunit beta: LV704_04485.
(3) [Dihydrolipoyllysine-residue acetyltransferase] S-acetyldihydrolipoyllysine => Acetyl-CoA + Enzyme N6-(dihydrolipoyl)lysine. Acetyl-CoA + Enzyme N6-(dihydrolipoyl)lysine <=> CoA + [Dihydrolipoyllysine-residue acetyltransferase] S-acetyldihydrolipoyllysine (R02569, EC 2.3.1.12). Catalysed by pyruvate dehydrogenase E2 component (dihydrolipoyllysine-residue acetyltransferase): LV704_12270.
- Alternative to steps 1-3: Pyruvate => Acetyl-CoA. Pyruvate + CoA + NAD+ <=> Acetyl-CoA + CO2 + NADH + H+ (R00209, EC 1.2.1.104). Catalysed by pyruvate dehydrogenase E1 component subunit alpha: pdhA; pyruvate dehydrogenase E1 component subunit beta: LV704_04485; dihydrolipoyl dehydrogenase: lpdA (LV704_01435), lpdA (LV704_17030); pyruvate dehydrogenase E2 component (dihydrolipoyllysine-residue acetyltransferase): LV704_12270.
(4) Enzyme N6-(dihydrolipoyl)lysine <=> Enzyme N6-(lipoyl)lysine. Enzyme N6-(dihydrolipoyl)lysine + NAD+ <=> Enzyme N6-(lipoyl)lysine + NADH + H+ (R07618, EC 1.8.1.4). Catalysed by dihydrolipoyl dehydrogenase: lpdA.

## Lipoic acid biosynthesis, plants and bacteria, octanoyl-ACP => dihydrolipoyl-E2/H (module M00881, complete in this genome)
(1) Octanoyl-[acp] => [Lipoyl-carrier protein E2]-N6-octanoyl-L-lysine. Octanoyl-[acp] + Lipoyl-carrier protein E2 <=> [Lipoyl-carrier protein E2]-N6-octanoyl-L-lysine + Acyl-carrier protein (R12427, EC 2.3.1.181). Catalysed by lipoyl(octanoyl) transferase: lipB (LV704_12070).
(2) [Lipoyl-carrier protein E2]-N6-octanoyl-L-lysine => Enzyme N6-(dihydrolipoyl)lysine. [Lipoyl-carrier protein E2]-N6-octanoyl-L-lysine + [Fe-S] cluster scaffold protein carrying a [4Fe-4S]2+ cluster + 2 S-Adenosyl-L-methionine + 2 Reduced [2Fe-2S] ferredoxin + 8 H+ <=> Enzyme N6-(dihydrolipoyl)lysine + [Fe-S] cluster scaffold protein + 2 Hydrogen sulfide + 4 Fe2+ + 2 L-Methionine + 2 5'-Deoxyadenosine + 2 Oxidized [2Fe-2S] ferredoxin (R12423, EC 2.8.1.8). Catalysed by lipoyl synthase: lipA (LV704_03415).
(3) From the substrate of step 1: Octanoyl-[acp] => [Glycine cleavage system H]-N6-octanoyl-L-lysine. Octanoyl-[acp] + Glycine cleavage system H <=> [Glycine cleavage system H]-N6-octanoyl-L-lysine + Acyl-carrier protein (R12428, EC 2.3.1.181). Catalysed by lipoyl(octanoyl) transferase: lipB.
(4) [Glycine cleavage system H]-N6-octanoyl-L-lysine => Dihydrolipoylprotein. [Glycine cleavage system H]-N6-octanoyl-L-lysine + [Fe-S] cluster scaffold protein carrying a [4Fe-4S]2+ cluster + 2 S-Adenosyl-L-methionine + 2 Reduced [2Fe-2S] ferredoxin + 8 H+ <=> Dihydrolipoylprotein + [Fe-S] cluster scaffold protein + 2 Hydrogen sulfide + 4 Fe2+ + 2 L-Methionine + 2 5'-Deoxyadenosine + 2 Oxidized [2Fe-2S] ferredoxin (R12424, EC 2.8.1.8). Catalysed by lipoyl synthase: lipA.

## Glycine cleavage system (module M00621, complete in this genome)
(1) Glycine + Lipoylprotein <=> [Protein]-S8-aminomethyldihydrolipoyllysine + CO2 (R03425, EC 1.4.4.2). Catalysed by glycine cleavage system P protein (glycine dehydrogenase): gcvP (LV704_12335).
(2) [Protein]-S8-aminomethyldihydrolipoyllysine + Tetrahydrofolate <=> Dihydrolipoylprotein + 5,10-Methylenetetrahydrofolate + Ammonia (R04125, EC 2.1.2.10). Catalysed by glycine cleavage system T protein (aminomethyltransferase): gcvT (LV704_01215).
(3) Dihydrolipoylprotein <=> Lipoylprotein. Dihydrolipoylprotein + NAD+ <=> Lipoylprotein + NADH + H+ (R03815, EC 1.8.1.4). Catalysed by dihydrolipoyl dehydrogenase: lpdA.
(4) From the substrate of step 2: Glycine + Tetrahydrofolate => Ammonia + 5,10-Methylenetetrahydrofolate. Glycine + Tetrahydrofolate + NAD+ <=> 5,10-Methylenetetrahydrofolate + Ammonia + CO2 + NADH + H+ (R01221, EC 1.4.1.27). Catalysed by glycine cleavage system P protein (glycine dehydrogenase): gcvP; dihydrolipoyl dehydrogenase: lpdA; glycine cleavage system T protein (aminomethyltransferase): gcvT; glycine cleavage system H protein: gcvH (LV704_04935).

## Further reactions
- 2-Oxoglutarate + Thiamin diphosphate => 3-Carboxy-1-hydroxypropyl-ThPP. 2-Oxoglutarate + Thiamin diphosphate <=> 3-Carboxy-1-hydroxypropyl-ThPP + CO2 (R00621, EC 1.2.4.2). Catalysed by 2-oxoglutarate dehydrogenase E1 component: LV704_05250.
- 3-Carboxy-1-hydroxypropyl-ThPP + Enzyme N6-(lipoyl)lysine <=> [Dihydrolipoyllysine-residue succinyltransferase] S-succinyldihydrolipoyllysine + Thiamin diphosphate (R03316, EC 1.2.4.2). Catalysed by 2-oxoglutarate dehydrogenase E1 component: LV704_05250.
- Links Thiamin diphosphate + 3-Methyl-2-oxobutanoic acid and 2-Methyl-1-hydroxypropyl-ThPP. 3-Methyl-2-oxobutanoic acid + Thiamin diphosphate <=> 2-Methyl-1-hydroxypropyl-ThPP + CO2 (R07599, EC 1.2.4.4). Catalysed by 2-oxoisovalerate dehydrogenase E1 component: LV704_17635.
- Links 2-Methyl-1-hydroxypropyl-ThPP + Enzyme N6-(lipoyl)lysine and Thiamin diphosphate + [Dihydrolipoyllysine-residue (2-methylpropanoyl)transferase] S-(2-methylpropanoyl)dihydrolipoyllysine. 2-Methyl-1-hydroxypropyl-ThPP + Enzyme N6-(lipoyl)lysine <=> [Dihydrolipoyllysine-residue (2-methylpropanoyl)transferase] S-(2-methylpropanoyl)dihydrolipoyllysine + Thiamin diphosphate (R07600, EC 1.2.4.4). Catalysed by 2-oxoisovalerate dehydrogenase E1 component: LV704_17635.
- Links Thiamin diphosphate + 4-Methyl-2-oxopentanoate and 3-Methyl-1-hydroxybutyl-ThPP. 4-Methyl-2-oxopentanoate + Thiamin diphosphate <=> 3-Methyl-1-hydroxybutyl-ThPP + CO2 (R07601, EC 1.2.4.4). Catalysed by 2-oxoisovalerate dehydrogenase E1 component: LV704_17635.
- Links 3-Methyl-1-hydroxybutyl-ThPP + Enzyme N6-(lipoyl)lysine and Thiamin diphosphate + [Dihydrolipoyllysine-residue (2-methylpropanoyl)transferase] S-(3-methylbutanoyl)dihydrolipoyllysine. 3-Methyl-1-hydroxybutyl-ThPP + Enzyme N6-(lipoyl)lysine <=> [Dihydrolipoyllysine-residue (2-methylpropanoyl)transferase] S-(3-methylbutanoyl)dihydrolipoyllysine + Thiamin diphosphate (R07602, EC 1.2.4.4). Catalysed by 2-oxoisovalerate dehydrogenase E1 component: LV704_17635.
- Links Thiamin diphosphate + (S)-3-Methyl-2-oxopentanoic acid and 2-Methyl-1-hydroxybutyl-ThPP. (S)-3-Methyl-2-oxopentanoic acid + Thiamin diphosphate <=> 2-Methyl-1-hydroxybutyl-ThPP + CO2 (R07603, EC 1.2.4.4). Catalysed by 2-oxoisovalerate dehydrogenase E1 component: LV704_17635.
- Links 2-Methyl-1-hydroxybutyl-ThPP + Enzyme N6-(lipoyl)lysine and Thiamin diphosphate + [Dihydrolipoyllysine-residue (2-methylpropanoyl)transferase] S-(2-methylbutanoyl)dihydrolipoyllysine. 2-Methyl-1-hydroxybutyl-ThPP + Enzyme N6-(lipoyl)lysine <=> [Dihydrolipoyllysine-residue (2-methylpropanoyl)transferase] S-(2-methylbutanoyl)dihydrolipoyllysine + Thiamin diphosphate (R07604, EC 1.2.4.4). Catalysed by 2-oxoisovalerate dehydrogenase E1 component: LV704_17635.
- [Dihydrolipoyllysine-residue succinyltransferase] S-glutaryldihydrolipoyllysine => Enzyme N6-(dihydrolipoyl)lysine + Glutaryl-CoA. Glutaryl-CoA + Enzyme N6-(dihydrolipoyl)lysine <=> CoA + [Dihydrolipoyllysine-residue succinyltransferase] S-glutaryldihydrolipoyllysine (R02571, EC 2.3.1.61). Catalysed by 2-oxoglutarate dehydrogenase E2 component (dihydrolipoamide succinyltransferase): LV704_02825, odhB (LV704_05245).
- [Dihydrolipoyllysine-residue succinyltransferase] S-succinyldihydrolipoyllysine => Succinyl-CoA + Enzyme N6-(dihydrolipoyl)lysine. Succinyl-CoA + Enzyme N6-(dihydrolipoyl)lysine <=> CoA + [Dihydrolipoyllysine-residue succinyltransferase] S-succinyldihydrolipoyllysine (R02570, EC 2.3.1.61). Catalysed by 2-oxoglutarate dehydrogenase E2 component (dihydrolipoamide succinyltransferase): LV704_02825, odhB.

## Modules complete in this genome
- Glycine cleavage system (M00621)
- Pyruvate oxidation, pyruvate => acetyl-CoA (M00307)
- Lipoic acid biosynthesis, plants and bacteria, octanoyl-ACP => dihydrolipoyl-E2/H (M00881)
